Organism: Panicum virgatum
Source: SwitchgrassCyc enzyme list, placed on PMN pathways by enzyme name (computationally predicted pathway/genome database)

Steps:
1. 4-aminobutanoate + pyruvate => succinate semialdehyde + L-alanine (EC 2.6.1.96)
   enzyme: gamma aminobutyrate transaminase, encoded by Pavir.7KG339500, Pavir.6NG096800, Pavir.6KG103700, Pavir.7NG347225, Pavir.7NG402425
2. succinate semialdehyde + H2O + NAD+ => succinate + NADH + 2 H+ (EC 1.2.1.24)
   enzyme: succinate semialdehyde dehydrogenase (NAD+), encoded by Pavir.1NG067900, Pavir.1NG301100, Pavir.1KG076954

Genes (8): Pavir.7KG339500, Pavir.6NG096800, Pavir.6KG103700, Pavir.7NG347225, Pavir.7NG402425, Pavir.1NG067900, Pavir.1NG301100, Pavir.1KG076954

The pathway described above is: 4-aminobutanoate degradation IV

Identifier: PWY-6473
Synonyms: GABA metabolism during fruit ripening; 4-aminobutyrate degradation IV; 4-aminobutanoic acid degradation IV
Pathway class: 4-Aminobutanoate Degradation
Evidence in the reference record: computational

Summary (from the reference record of this pathway):
General background: 4-aminobutyrate (syn. γ-aminobutyrate - GABA), a non-protein amino acid represents an important component of the free amino acid pool in plants [PMID 10529826]. It has been demonstrated that GABA is involved in many physiological incidents in plants such as stress protection, contribution to C:N balance, regulation of cytosolic pH, defense against pathogens, and a role of osmoregulation in the cell (for comprehensive review see [PMID 15003233]. In addition a new role has been attributed to GABA, the role of a signaling compound involved in plant glutamate regulation [PMID 14624837] [PMID 15003233]. About the pathway: The degradation of γ:-aminobutyrate (also referred to as GABA shunt) comprises basically three enzymatic steps, a decarboyxlation step from glutamate (compare L-glutamate degradation IV), a transamination step that converts GABA into succinic semialdehyde followed by a dehydrogenase that forms succinate. Succinate than may enter the TCA cycle II (plants and fungi) which is a central component of carbohydrate metabolism. The following enzyme, succinic semialdehyde dehydrogenase (SSADH) can catalyze the turnover of the semialdehyde to succinate either using NAD or NADP as cofactors. So far only the NAD-dependent succinic semialdehyde dehydrogenase has been identified and characterized in <Arabidopsis thaliana [PMID 12740438] [PMID 10517851]. Arabiodpsis mutants deficient in SSADH are characterized by the accumulation of reactive oxygen intermediates (ROI) that causes necrotic lesions and dwarfism. Moreover these plants accumulate γ-hydroxybutyrate a side product which may be the reason for observed aberrant phenotypes indicating a possible relationship between GABA shunt and the occurrence of ROI [PMID 15642352]. About This Pathway 4-aminobutanoate is a neurotransmitter inhibitor and is known to lower the blood pressure in humans [PMID 12627188]. The foods containing 4-aminobutanoate or GABA receives a lot of attention due to their known human health benefits. Wheat germ, wine and chocolate are some of the food products containing 4-aminobutanoate. Several plants synthesize GABA under stress conditions such as anaerobic conditions, low pH, low or high temperatures, darkness, and mechanical manipulation. GABA in plants provides protection against oxidative stress, and is also involved in pollen growth and development. Solanum lycopersicum plants have relatively higher levels of GABA [PMID 17955994], the molecular mechanism underlying GABA accumulation and catabolism is only now being revealed with several enzymes in this pathways being cloned and characterized [PMID 18713763]. It is currently assumed that the main GABA transaminase in plants utilizes pyruvate rather than 2-ketoglutarate. In Arabidopsis thaliana, only the AT3G22200-LER gene, which encodes a pyruvate-dependent transminase (GABA-TP), have been isolated. In an in vitro study, recombinant Arabidopsis GABA-TP used pyruvate and glyoxylate but not 2;-ketoglutarate as an amine acceptor. The GABA contents in flowers of an Arabidopsis GABA-TP-disrupted mutant were 100-fold higher than those measured in wild-type plants [PMID 12859897]. Transaminase activity has also been studied in soybean seeds, rice roots, tobacco leaves, radish mature leaves, tomato leaves and potato tubers, and in all of these cases, pyruvate-dependent activities were 1.2-19 times higher than 2-ketoglutarate-dependent activities [PMID 16658005, 16663565]. The dehydrogenases studied from plants so far appear to prefer NAD [PMID 18713763].
